Organism: Rhabdornis inornatus. Proteins placed by automatic annotation (unreviewed entries).

Member: protein xylosyltransferase (EC 2.4.2.26). Genes: Xylt2 (RHAINO_R06274, A0A7K9L4M4), Xylt1 (RHAINO_R03638, A0A7K9LEJ3)
  L-seryl-[protein] + UDP-alpha-D-xylose = 3-O-(beta-D-xylosyl)-L-seryl-[protein] + UDP + H(+) [RHEA:50192]

Pathway: chondroitin sulfate biosynthesis (glycan metabolism) in Rhabdornis inornatus.
